A KEGG organism pathway
Organism: Malassezia vespertilionis (Eukaryotes > Fungi > Basidiomycetes > Malasseziomycetes)
Projected from a reference pathway through KEGG orthologs, so not all of it need apply to this organism.
Only part of this genome's gene assignments is listed here.

[Genes]
MVES1_003122 (80902629): glycogen synthase kinase 3 beta [K03083; EC 2.7.11.26]
TOR1 (80900466): serine/threonine-protein kinase mTOR [K07203; EC 2.7.11.1]

The pathway described above: Integrin signaling - Malassezia vespertilionis
KEGG pathway mves04518
